# Protein homeostasis > protein quality control > ribosome-associated chaperone activities > NAC chaperone heterodimer > subunit beta

Organism: Davidia involucrata
Source: MapMan bin assignment (PLAZA 5.0)

Genes assigned to this bin (2):
- Dinv02257
- Dinv18597

Identifier: 19.1.2.1.2
Parent bin: Protein homeostasis > protein quality control > ribosome-associated chaperone activities > NAC chaperone heterodimer
